Organism: Streptomyces argyrophylli. Proteins placed by automatic annotation (unreviewed entries).

Sub-pathway: menaquinol from 1,4-dihydroxy-2-naphthoate
Step 2 of 2: demethylmenaquinone methyltransferase (EC 2.1.1.163). Genes: menG (HKX69_14540, A0A6M4PNT4)
  a 2-demethylmenaquinol + S-adenosyl-L-methionine = a menaquinol + S-adenosyl-L-homocysteine + H(+) [RHEA:42640]

Not placed at a step:
Member: futalosine hydrolase (EC 3.2.2.26). Genes: mqnB (HKX69_19215, A0A6M4PVA1)
  futalosine + H2O = dehypoxanthine futalosine + hypoxanthine [RHEA:25904]
Member: aminodeoxyfutalosine synthase (EC 2.5.1.120). Genes: mqnE (HKX69_14665, A0A6M4PH90)
  3-[(1-carboxyvinyl)-oxy]benzoate + S-adenosyl-L-methionine + H2O = 6-amino-6-deoxyfutalosine + hydrogencarbonate + L-methionine + H(+) [RHEA:33075]
Member: cyclic dehypoxanthinyl futalosine synthase (EC 1.21.98.1). Genes: mqnC (HKX69_14570, A0A6M4PHC0)
  dehypoxanthine futalosine + S-adenosyl-L-methionine = cyclic dehypoxanthinylfutalosinate + 5'-deoxyadenosine + L-methionine + H(+) [RHEA:33083]
Member: 5,8-dihydroxy-2-naphthoate synthase (EC 4.1.99.29). Genes: mqnD (HKX69_19210, A0A6M4PMW1)
  cyclic dehypoxanthinylfutalosinate = 1,4-dihydroxy-6-naphthoate + dihydroxyacetone [RHEA:33087]
Member: chorismate dehydratase (EC 4.2.1.151). Genes: mqnA (HKX69_14580, A0A6M4PLE7)
  chorismate = 3-[(1-carboxyvinyl)-oxy]benzoate + H2O [RHEA:40051]
Other members. Genes: menC (HKX69_21230, A0A6M4PKD4)

Pathway: menaquinone biosynthesis (quinol/quinone metabolism) in Streptomyces argyrophylli.
